Urea degradation in Marinobacter nanhaiticus D15-8W

Class: Nitrogen metabolism. Proteins placed by automatic annotation (unreviewed entries).

Sub-pathway: CO(2) and NH(3) from urea (urease route)
Step 1 of 1: urease (EC 3.5.1.5). Genes: ureA (J057_14755, N6WMH7), ureB (J057_14760, N6WNS1), ureC (J057_14765, N6WV22)
  urea + 2 H2O + H(+) = hydrogencarbonate + 2 NH4(+) [RHEA:20557]
